EMBL GEMs Hespellia stercorisuis DSM 15480: Transport, Outer Membrane
Organism: Hespellia stercorisuis DSM 15480
4 reactions and 1 gene.
The model file names no subsystems; reactions are grouped by the subsystem or pathway that their identifiers have in BiGG, VMH, KEGG or MetaCyc, so a group may be only a fragment of its pathway.

1. Fe-enterobactin transport via ton system (extracellular)
   Fe-enterobactin [extracellular space] + H+ [periplasm] → H+ [cytosol] + Fe-enterobactin [periplasm]

2. Guanine transport via diffusion (extracellular to periplasm)
   Guanine [extracellular space] ⇌ Guanine [periplasm]

3. 4-hydroxyphenylacetate transport via diffusion (extracellular to periplasm)
   4-Hydroxyphenylacetate [extracellular space] ⇌ 4-Hydroxyphenylacetate [periplasm]
   Genes: WP_073107835.1

4. Salmochelin S4 Fe III transport via ton system extracellular
   H+ [periplasm] + Salmochelin-S4-Fe-III [extracellular space] → H+ [cytosol] + Salmochelin-S4-Fe-III [periplasm]